A KEGG organism pathway
Organism: Duncaniella sp. B8 (Prokaryotes > Bacteria > Bacteroidota > Duncaniella)
Derived from the reference map by orthology, which does not show that the pathway is active here.

## Genes
FDZ78_01920: RNA polymerase sigma factor RpoD/SigA [K03086]
rpoN (FDZ78_02055): RNA polymerase factor sigma-54 [K03092]

The pathway described above: Flagellar assembly - Duncaniella sp. B8
KEGG pathway dun02040
Class: Cellular Processes > Cell motility
